Phospholipid metabolism in Tamaricihabitans halophyticus

Class: Lipid metabolism. Proteins placed by automatic annotation (unreviewed entries).

Other members. Genes: EV191_12719 (A0A4R2Q3B5), EV191_10786 (A0A4R2QPF2)
